# Nucleocytoplasmic transport - Anoplopoma fimbria (sablefish)
KEGG pathway afb03013
Organism: Anoplopoma fimbria (sablefish) (Eukaryotes > Animals > Fishes > other Teleostei)
Projected from a reference pathway through KEGG orthologs, so not all of it need apply to this organism.
Class: Genetic Information Processing > Translation

The exchange of molecules between the nucleus and cytoplasm is mediated through nuclear pore complexes (NPCs) embedded in the nuclear envelope. The NPC is composed of highly conserved, distinct structural modules: the inner pore ring, the cytoplasmic and nuclear rings as well as the cytoplasmic filaments and the nuclear basket. Nuclear transport receptors (e.g. importins and exportins) mediate translocation of cargos through the NPC. Cargo proteins harbouring a nuclear export signal (NES) bind to exportins and Ran-GTP to form an export complex in the nucleoplasm. Nuclear export of bulk mRNA is provided by the non-karyopherin transport proteins TAP-p15 in a Ran-GTP-independent manner. Several EJC factors are known to function in mRNA export.

## Genes
  eef1a1a (129092800): elongation factor 1-alpha 1a [K03231]
  129096060: elongation factor 1-alpha 1 [K03231]
  129097084: elongation factor 1-alpha [K03231]
  129097085: elongation factor 1-alpha [K03231]
  129097086: elongation factor 1-alpha-like [K03231]
  eef1a1l3 (129111128): elongation factor 1-alpha-like [K03231]
  senp2 (129103216): sentrin-specific protease 2 isoform X1 [K03345; EC 3.4.22.68]
  nmd3 (129117078): 60S ribosomal export protein NMD3 [K07562]
  ran (129089913): GTP-binding nuclear protein Ran [K07936]
  tprb (129094083): translocated promoter region b, nuclear basket protein isoform X1 [K09291]
  129094113: LOW QUALITY PROTEIN: nucleoprotein TPR-like [K09291]
  ube2ib (129091727): ubiquitin-conjugating enzyme E2 I [K10577]
  129098076: ubiquitin-conjugating enzyme E2 I [K10577]
  sumo2a (129095721): small ubiquitin-related modifier [K12160]
  129098820: small ubiquitin-related modifier [K12160]
  sumo3a (129103098): small ubiquitin-related modifier [K12160]
  sumo3b (129104387): small ubiquitin-related modifier [K12160]
  sumo1 (129111530): small ubiquitin-related modifier [K12160]
  ranbp2 (129104316): E3 SUMO-protein ligase RanBP2 isoform X1 [K12172; EC 2.3.2.-]
  acin1a (129089372): apoptotic chromatin condensation inducer in the nucleus [K12875]
  acin1b (129093788): LOW QUALITY PROTEIN: apoptotic chromatin condensation inducer 1b [K12875]
  rbm8a (129109245): RNA-binding protein 8A isoform X1 [K12876]
  magoh (129094268): protein mago nashi homolog [K12877]
  thoc1 (129088846): THO complex subunit 1 [K12878]
  thoc2 (129113106): THO complex subunit 2 isoform X1 [K12879]
  thoc3 (129090268): THO complex subunit 3 [K12880]
  129095987: THO complex subunit 4-like [K12881]
  alyref (129098542): LOW QUALITY PROTEIN: THO complex subunit 4 [K12881]
  ncbp1 (129090142): nuclear cap-binding protein subunit 1 [K12882]
  ncbp2 (129094220): nuclear cap-binding protein subunit 2 [K12883]
  eif4a3 (129095549): eukaryotic initiation factor 4A-III [K13025; EC 5.6.2.7]
  pnn (129103427): pinin [K13114]
  snupn (129108626): snurportin-1 [K13151]
  srrm1 (129103120): serine\/arginine repetitive matrix protein 1 isoform X1 [K13171]
  thoc5 (129101319): THO complex subunit 5 homolog [K13174]
  thoc6 (129098036): THO complex subunit 6 homolog isoform X1 [K13175]
  thoc7 (129106055): THO complex subunit 7 homolog [K13176]
  129115154: LOW QUALITY PROTEIN: THO complex subunit 7 homolog [K13176]
  sec13 (129105695): protein SEC13 homolog [K14004]
  nxf1a (129090227): nuclear RNA export factor 1 isoform X1 [K14284]
  nxt2 (129089964): NTF2-related export protein 2 [K14285]
  xpot (129112866): exportin-T [K14288]
  129092069: exportin-5 [K14289]
  xpo1b (129091942): exportin-1 isoform X1 [K14290]
  xpo1a (129095978): exportin-1 [K14290]
  phax (129112643): phosphorylated adapter RNA export protein [K14291]
  kpnb1 (129098272): importin subunit beta-1 [K14293]
  pym1 (129099964): partner of Y14 and mago isoform X1 [K14294]
  nup50 (129112585): nuclear pore complex protein Nup50 [K14295]
  nup153 (129097435): nuclear pore complex protein Nup153 [K14296]
  129113309: LOW QUALITY PROTEIN: nuclear pore complex protein Nup98-Nup96-like [K14297]
  rae1 (129105850): mRNA export factor isoform X1 [K14298]
  seh1l (129109255): nucleoporin SEH1 isoform X1 [K14299]
  nup133 (129095796): nuclear pore complex protein Nup133 [K14300]
  nup107 (129112438): LOW QUALITY PROTEIN: nuclear pore complex protein Nup107 [K14301]
  nup37 (129112666): nucleoporin Nup37 [K14302]
  129116778: LOW QUALITY PROTEIN: nuclear pore complex protein Nup160-like [K14303]
  129116782: LOW QUALITY PROTEIN: nuclear pore complex protein Nup160-like [K14303]
  nup85 (129098817): nuclear pore complex protein Nup85 [K14304]
  nup43 (129107292): nucleoporin Nup43 [K14305]
  nup62l (129105121): LOW QUALITY PROTEIN: nucleoporin 62 like [K14306]
  nup58 (129110519): nucleoporin p58\/p45 isoform X1 [K14307]
  nup54 (129102361): nucleoporin p54 isoform X1 [K14308]
  nup93 (129108058): nuclear pore complex protein Nup93 [K14309]
  nup205 (129107789): nuclear pore complex protein Nup205 [K14310]
  nup188 (129102611): nucleoporin NUP188 [K14311]
  nup155 (129102033): nuclear pore complex protein Nup155 [K14312]
  nup35 (129104745): nucleoporin NUP35 isoform X1 [K14313]
  nup210 (129099910): nuclear pore membrane glycoprotein 210 isoform X1 [K14314]
  ndc1 (129088861): nucleoporin NDC1 isoform X1 [K14315]
  pom121 (129113840): nuclear envelope pore membrane protein POM 121 isoform X1 [K14316]
  nup214 (129102344): nuclear pore complex protein Nup214 isoform X1 [K14317]
  nup88 (129099794): nucleoporin 88 [K14318]
  rangap1b (129091300): ran GTPase-activating protein 1b [K14319]
  rangap1a (129098524): LOW QUALITY PROTEIN: ran GTPase-activating protein 1a [K14319]
  aaas (129099979): LOW QUALITY PROTEIN: aladin [K14320]
  nup42 (129097456): nucleoporin NUP42 [K14321]
  casc3 (129098023): LOW QUALITY PROTEIN: protein CASC3 [K14323]
  sap18 (129111850): histone deacetylase complex subunit SAP18 [K14324]
  129091470: RNA-binding protein with serine-rich domain 1-like isoform X1 [K14325]
  129098793: RNA-binding protein with serine-rich domain 1-like [K14325]
  upf1 (129094184): regulator of nonsense transcripts 1 [K14326; EC 5.6.2.5, 5.6.2.3]
  129115663: regulator of nonsense transcripts 1-like [K14326; EC 5.6.2.5, 5.6.2.3]
  upf2 (129112451): regulator of nonsense transcripts 2 isoform X1 [K14327]
  upf3b (129090070): LOW QUALITY PROTEIN: regulator of nonsense transcripts 3B [K14328]
  upf3a (129104935): regulator of nonsense transcripts 3A [K14328]
  kpna6 (129097018): importin subunit alpha-6/7 [K15042]
  kpna7 (129095470): importin subunit alpha-1/8 [K15043]
  129095483: importin subunit alpha-1/8 [K15043]
  kpna2 (129098070): importin subunit alpha-1/8 [K15043]
  tnpo3 (129112797): transportin-3 [K15436]
  cse1l (129105273): exportin-2 (importin alpha re-exporter) [K18423]
  xpo7 (129102128): exportin-7 [K18460]
  ddx19a (129099661): ATP-dependent RNA helicase DDX19A [K18655; EC 5.6.2.7]
  129105682: ATP-dependent RNA helicase DDX19A [K18655; EC 5.6.2.7]
  gle1 (129101223): mRNA export factor GLE1 [K18723]
  tnpo2b (129095473): transportin-2 isoform X1 [K18727]
  129098150: transportin-2-like [K18727]
  tnpo1 (129102290): transportin-1 isoform X1 [K18752]
  ipo8 (129112501): importin-8 isoform X1 [K18755]
  ipo4 (129110422): importin-4 [K20221]
  ipo5 (129111575): importin-5 [K20222]
  ipo7 (129102832): importin-7 [K20223]
  ipo9 (129105564): importin-9 [K20224]
  tmem33 (129090229): transmembrane protein 33 [K20724]
  kpna3 (129104419): importin subunit alpha-4/3 [K23583]
  kpna4 (129114764): importin subunit alpha-4/3 [K23583]
  kpna1 (129111095): importin subunit alpha-5 [K23940]
  ahctf1 (129101137): protein ELYS [K25129]
  ipo11 (129101304): importin-11 [K25201]
  xpo4 (129104217): exportin-4 [K25203]
  xpo6 (129098694): exportin-6 [K25204]
